Leishmaniasis - Bos mutus (wild yak)
KEGG pathway bom05140
Organism: Bos mutus (wild yak) (Eukaryotes > Animals > Mammals > Artiodactyla)
Genes are placed on KEGG's reference pathway by orthology. The organism may not use every step.
Class: Human Diseases > Infectious disease: parasitic

Leishmania is an intracellular protozoan parasite of macrophages that causes visceral, mucosal, and cutaneous diseases. The parasite is transmitted to humans by sandflies, where they survive and proliferate intracellularly by deactivating the macrophage. Successful infection of Leishmania is achieved by alteration of signaling events in the host cell, leading to enhanced production of the autoinhibitory molecules like TGF-beta and decreased induction of cytokines such as IL12 for protective immunity. Nitric oxide production is also inhibited. In addition, defective expression of major histocompatibility complex (MHC) genes silences subsequent T cell activation mediated by macrophages, resulting in abnormal immune responses.

## Interactions and regulation (reference wiring, genes placed by orthology)
* TLR4/TLR2 activates MYD88.
* TLR4/TLR2 indirectly activates NOS2.
* MYD88 activates IRAK1/IRAK4.
* IRAK1/IRAK4 activates TRAF6.
* TRAF6 activates the complex of TAB1/TAB2 + MAP3K7.
* The complex of TAB1/TAB2 + MAP3K7 indirectly phosphorylates NFKBIB/NFKBIA.
* NFKBIB/NFKBIA dissociates from NFKB1/RELA.
* NFKB1/RELA induces expression of IL1A, IL1B, IL12A/IL12B and TNF.
* NOS2 activates Nitric oxide.
* IL4 indirectly inhibits NOS2.
* IL10 indirectly inhibits NOS2.
* C3 binds ITGAM/ITGB2.
* ITGAM/ITGB2 indirectly activates PTGS2.
* PTGS2 activates Prostaglandin E2.
* TGFB1/TGFB2/TGFB3 indirectly inhibits NOS2.
* 102268126 [IGH]/102283173 [IGH] binds 102280754 [FCGR1A]/102274112 [FCGR2A]/102273538 [FCGR3].
* 102280754 [FCGR1A]/102274112 [FCGR2A]/102273538 [FCGR3] indirectly activates MAPK13 group (MAPK13, MAPK14, MAPK12, MAPK11) and PTGS2.
* MAPK13 group induces expression of NOS2 and IL12A/IL12B.
* EEF1A2/EEF1A1/106701306 [EEF1A] activates PTPN6.
* PTPN6 inhibits MAPK3/MAPK1 and JAK1/JAK2 by dephosphorylation.
* MAPK3/MAPK1 activates ELK1 and JUN by phosphorylation.
* ELK1 induces expression of FOS.
* JAK1/JAK2 activates STAT1 by phosphorylation.
* STAT1 induces expression of NOS2, IL12A/IL12B and 102269342 [MHC2] group (102269342 [MHC2], 102269978 [MHC2], 102270256 [MHC2], 102270548 [MHC2], 102270832 [MHC2], 102271117 [MHC2], 102271676 [MHC2], 102277803 [MHC2], 102282150 [MHC2], 102282432 [MHC2], 102282710 [MHC2], 102282998 [MHC2], 102283463 [MHC2], 102283754 [MHC2], 102284391 [MHC2], 102285144 [MHC2]).
* N-Acylsphingosine inhibits PRKCB.
* N-Acylsphingosine indirectly inhibits MAPK3/MAPK1.
* PRKCB activates the complex of NCF2 + NCF4 + NCF1.
* PRKCB activates MAPK3/MAPK1 by phosphorylation.
* The complex of NCF2 + NCF4 + NCF1 dissociates from the complex of CYBB + CYBA.
* IFNG binds the complex of IFNGR1 + IFNGR2.
* The complex of IFNGR1 + IFNGR2 binds JAK1/JAK2.
* The complex of IFNGR1 + IFNGR2 indirectly induces expression of MARCKSL1.

## Genes
* NFKB1 (102286969): nuclear factor NF-kappa-B p105 subunit isoform X1 [K02580]
* NFKBIB (102284760): NF-kappa-B inhibitor beta [K02581]
* TNF (102277911): tumor necrosis factor isoform X1 [K03156]
* TRAF6 (102285891): TNF receptor-associated factor 6 [K03175; EC 2.3.2.27]
* EEF1A2 (102282161): eukaryotic translation elongation factor 1 alpha 2 [K03231]
* EEF1A1 (102283704): eukaryotic translation elongation factor 1 alpha 1 [K03231]
* 106701306: elongation factor 1-alpha 1-like [K03231]
* C3 (102270836): LOW QUALITY PROTEIN: complement C3 [K03990]
* MAPK3 (102272368): mitogen-activated protein kinase 3 [K04371; EC 2.7.11.24]
* MAPK1 (102284931): mitogen-activated protein kinase 1 [K04371; EC 2.7.11.24]
* ELK1 (102286114): ETS domain-containing protein Elk-1 isoform X1 [K04375]
* FOS (102275053): protein c-Fos [K04379]
* IL1A (102282330): interleukin-1 alpha [K04383]
* TAB1 (102266863): TGF-beta-activated kinase 1 and MAP3K7-binding protein 1 isoform X1 [K04403]
* TAB2 (102278516): TGF-beta-activated kinase 1 and MAP3K7-binding protein 2 isoform X1 [K04404]
* MAP3K7 (102264816): mitogen-activated protein kinase kinase kinase 7 isoform X1 [K04427; EC 2.7.11.25]
* MAPK13 (102271030): mitogen-activated protein kinase 13 isoform X1 [K04441; EC 2.7.11.24]
* MAPK14 (102271320): mitogen-activated protein kinase 14 isoform X1 [K04441; EC 2.7.11.24]
* MAPK12 (102285848): LOW QUALITY PROTEIN: mitogen-activated protein kinase 12 [K04441; EC 2.7.11.24]
* MAPK11 (106701244): mitogen-activated protein kinase 11 isoform X1 [K04441; EC 2.7.11.24]
* JAK2 (102278692): tyrosine-protein kinase JAK2 [K04447; EC 2.7.10.2]
* JUN (102267895): transcription factor Jun [K04448]
* IL1B (102282890): interleukin-1 beta [K04519]
* IFNG (102267095): interferon gamma [K04687]
* MYD88 (102279944): myeloid differentiation primary response protein MyD88 isoform X1 [K04729]
* IRAK1 (102277837): interleukin-1 receptor-associated kinase 1 isoform X1 [K04730; EC 2.7.11.1]
* IRAK4 (102284148): interleukin-1 receptor-associated kinase 4 isoform X1 [K04733; EC 2.7.11.1]
* NFKBIA (102275402): NF-kappa-B inhibitor alpha [K04734]
* RELA (102268417): transcription factor p65 [K04735]
* IFNGR1 (102275527): interferon gamma receptor 1 [K05132]
* IFNGR2 (102281523): interferon gamma receptor 2 [K05133]
* IL12A (102276398): interleukin-12 subunit alpha [K05406]
* IL12B (102283689): interleukin-12 subunit beta [K05425]
* IL4 (102272045): interleukin-4 [K05430]
* IL10 (102270457): interleukin-10 [K05443]
* PTPN6 (102283821): tyrosine-protein phosphatase non-receptor type 6 isoform X1 [K05697; EC 3.1.3.48]
* ITGB1 (102273972): integrin beta-1 isoform X2 [K05719]
* ITGAM (102270519): integrin subunit alpha M [K06461]
* 102273538: low affinity immunoglobulin gamma Fc region receptor III [K06463]
* ITGB2 (102285348): integrin beta-2 [K06464]
* 102274112: low affinity immunoglobulin gamma Fc region receptor II [K06472]
* ITGA4 (102277811): integrin alpha-4 [K06483]
* 102280754: high affinity immunoglobulin gamma Fc receptor I [K06498]
* 102269342: HLA class II histocompatibility antigen, DM beta chain [K06752]
* 102269978: SLA class II histocompatibility antigen, DQ haplotype D alpha chain [K06752]
* 102270256: boLa class II histocompatibility antigen, DQB*0101 beta chain [K06752]
* 102270548: HLA class II histocompatibility antigen, DQ alpha 2 chain [K06752]
* 102270832: HLA class II histocompatibility antigen, DQ beta 2 chain-like [K06752]
* 102271117: HLA class II histocompatibility antigen, DRB1-4 beta chain-like [K06752]
* 102271676: DLA class II histocompatibility antigen, DR-1 beta chain-like [K06752]
* 102277803: boLa class II histocompatibility antigen, DQB*0101 beta chain [K06752]
* 102282150: DLA class II histocompatibility antigen, DR-1 beta chain-like [K06752]
* 102282432: SLA class II histocompatibility antigen, DQ haplotype D alpha chain-like [K06752]
* 102282710: rano class II histocompatibility antigen, A beta chain [K06752]
* 102282998: HLA class II histocompatibility antigen, DO beta chain [K06752]
* 102283463: HLA class II histocompatibility antigen, DR alpha chain [K06752]
* 102283754: DLA class II histocompatibility antigen, DR-1 beta chain-like [K06752]
* 102284391: HLA class II histocompatibility antigen, DM alpha chain [K06752]
* 102285144: HLA class II histocompatibility antigen, DO alpha chain [K06752]
* 102268126: tyrosine-protein phosphatase non-receptor type substrate 1 [K06856]
* 102283173: Ig heavy chain V region PJ14 [K06856]
* CYBA (102270937): cytochrome b-245 light chain [K08009]
* NCF2 (102269539): neutrophil cytosolic factor 2 [K08010]
* NCF1 (102266557): neutrophil cytosolic factor 1 [K08011]
* NCF4 (102280533): neutrophil cytosolic factor 4 [K08012]
* TLR2 (102268835): toll-like receptor 2 [K10159]
* TLR4 (102288174): LOW QUALITY PROTEIN: toll-like receptor 4 [K10160]
* JAK1 (102286137): tyrosine-protein kinase JAK1 [K11217; EC 2.7.10.2]
* STAT1 (102283508): signal transducer and activator of transcription 1-alpha/beta isoform X1 [K11220]
* PTGS2 (102271174): prostaglandin G/H synthase 2 [K11987; EC 1.14.99.1]
* NOS2 (102265893): nitric oxide synthase, inducible isoform X1 [K13241; EC 1.14.13.39]
* TGFB1 (102283357): transforming growth factor beta-1 proprotein isoform X2 [K13375]
* TGFB2 (102283491): transforming growth factor beta-2 proprotein isoform X1 [K13376]
* TGFB3 (102265567): transforming growth factor beta-3 proprotein [K13377]
* MARCKSL1 (102265464): MARCKS-related protein [K13536]
* PRKCB (102274116): protein kinase C beta type isoform X1 [K19662; EC 2.7.11.13]
* CYBB (102288244): cytochrome b-245 heavy chain [K21421; EC 1.-.-.-]
